Nitrogen metabolism - Otariodibacter oris
KEGG pathway ooi00910
Organism: Otariodibacter oris (Prokaryotes > Bacteria > other Gammaproteobacteria > Otariodibacter)
Genes are placed on KEGG's reference pathway by orthology. The organism may not use every step.
Class: Metabolism > Energy metabolism

Dissimilatory nitrate reduction, nitrate => ammonia (module M00530, partly present)
(1) Nitrate => Nitrite. Nitrite + Acceptor + H2O <=> Nitrate + Reduced acceptor (R00798, EC 1.7.99.-). Catalysed by nitrate reductase (cytochrome): A6A10_01035; nitrate reductase (cytochrome), electron transfer subunit: A6A10_01050. Alternatively: 2 Ferrocytochrome + Nitrate <=> 2 Ferricytochrome + Nitrite + H2O (R03071, EC 1.9.6.1). Catalysed by nitrate reductase (cytochrome): A6A10_01035.
(2) Nitrite => Ammonia. Reaction R00787 or R05712. No gene is listed for this step.

Further reactions
- Ammonia => L-Glutamine. ATP + L-Glutamate + Ammonia <=> ADP + Orthophosphate + L-Glutamine (R00253, EC 6.3.1.2). Catalysed by glutamine synthetase: A6A10_00785.
- L-Glutamate <=> Ammonia. L-Glutamate + NADP+ + H2O <=> 2-Oxoglutarate + Ammonia + NADPH + H+ (R00248, EC 1.4.1.4). Catalysed by glutamate dehydrogenase (NADP+): A6A10_03130.
- CO2 => HCO3-. HCO3- + H+ <=> CO2 + H2O (R10092, EC 4.2.1.1). Catalysed by carbonic anhydrase: A6A10_04855.
